Organism: Nocardioides zeae. Proteins placed by automatic annotation (unreviewed entries).

Member: 5-amino-6-(D-ribitylamino)uracil--L-tyrosine 4-hydroxyphenyl transferase (EC 2.5.1.147); 7,8-didemethyl-8-hydroxy-5-deazariboflavin synthase (EC 4.3.1.32). Genes: G3T38_10130 (A0A6P0HK72)
  5-amino-6-(D-ribitylamino)uracil + L-tyrosine + S-adenosyl-L-methionine = 5-amino-5-(4-hydroxybenzyl)-6-(D-ribitylimino)-5,6-dihydrouracil + 2-iminoacetate + 5'-deoxyadenosine + L-methionine + H(+) [RHEA:55200]
  5-amino-5-(4-hydroxybenzyl)-6-(D-ribitylimino)-5,6-dihydrouracil + S-adenosyl-L-methionine = 7,8-didemethyl-8-hydroxy-5-deazariboflavin + 5'-deoxyadenosine + L-methionine + NH4(+) + H(+) [RHEA:55204]

Pathway: coenzyme F0 biosynthesis (cofactor biosynthesis) in Nocardioides zeae.
